# Predicted complex CTAG2-TBC1D9-TBC1D9B
Organism: Homo sapiens
Complex Portal accession: CPX-14391

Components:
CTAG2 (Cancer/testis antigen 2, UniProt O75638)
TBC1D9B (TBC1 domain family member 9B, UniProt Q66K14)
TBC1D9 (TBC1 domain family member 9, UniProt Q6ZT07)

hu.MAP: huMAP3_03141.1
Evidence: machine learning method evidence used in automatic assertion (ECO:0008004)